One subsystem of AGORA2 Paenibacillus ihumii DSM 100664, a genome-scale metabolic model of Paenibacillus ihumii DSM 100664, version 2.01: 24 reactions and 21 genes.
Reactions are grouped by the subsystem they have in other AGORA2 strains.

reaction | equation | compartment | EC | gene rule | PMID
4-amino-4-deoxychorismate synthase | chorismate + L-glutamine → 4-amino-4-deoxychorismate + L-glutamate | cytoplasm | 2.6.1.85 | BN2762_RS02195 or BN2762_RS02190 | -
4-aminobenzoate synthase | 4-amino-4-deoxychorismate → 4-Aminobenzoate + H+ + Pyruvate | cytoplasm | 4.1.3.38 | BN2762_RS02200 | -
dihydropteroate synthase | 2-Amino-4-hydroxy-6-hydroxymethyl-7,8-dihydropteridine + 4-Aminobenzoate → Dihydropteroate + H2O | cytoplasm | 2.5.1.15 | BN2762_RS02205 or BN2762_RS02215 | -
dihydrofolate synthase | ATP + Dihydropteroate + L-glutamate → ADP + 7,8-Dihydrofolate + H+ + phosphate | cytoplasm | 6.3.2.12 | BN2762_RS02980 and BN2762_RS02980 | -
dihydrofolate reductase | 7,8-Dihydrofolate + NADP+ ⇌ Folate + NADPH | cytoplasm | 1.5.1.3 | BN2762_RS16520 | -
Dihydrofolate Reductase | 7,8-Dihydrofolate + H+ + NADPH ⇌ NADP+ + 5,6,7,8-Tetrahydrofolate | cytoplasm | 1.5.1.3 | BN2762_RS16520 | -
TetrahydrofolateL-glutamate gamma-ligase (ADP-forming) | ATP + L-glutamate + 5,6,7,8-Tetrahydrofolate → ADP + H+ + phosphate + Tetrahydrofolyl-[Glu](2) | cytoplasm | 6.3.2.17 | BN2762_RS02980 | -
rxn03005 | N2-Formyl-N1-(5-phospho-D-ribosyl)glycinamide + 2 H+ + 5,6,7,8-Tetrahydrofolate ⇌ N1-(5-Phospho-D-ribosyl)glycinamide + H2O + 5,10-Methenyltetrahydrofolate | cytoplasm | - | BN2762_RS25295 | -
aminomethyltransferase | 5-formyltetrahydrofolate(2-) + H+ ⇌ H2O + 5,10-Methenyltetrahydrofolate | cytoplasm | - | BN2762_RS09530 or BN2762_RS05965 | -
Methenyltetrahydrofolate Cyclohydrolase | H2O + 5,10-Methenyltetrahydrofolate ⇌ 10-Formyltetrahydrofolate + H+ | cytoplasm | 3.5.4.9 | BN2762_RS14715 | -
Folylpolyglutamate Synthetase (10Fthf) | 10-Formyltetrahydrofolate + ATP + 4 L-glutamate → 10-formyltetrahydrofolate-[Glu](5) + ADP + 3 H2O + H+ + phosphate | cytoplasm | 6.3.2.17 | BN2762_RS02980 and BN2762_RS02980 | -
formyltetrahydrofolate deformylase | 10-Formyltetrahydrofolate + H2O → Formate + H+ + 5,6,7,8-Tetrahydrofolate | cytoplasm | 3.5.1.10 | BN2762_RS22730 | -
Methylenetetrahydrofolate Dehydrogenase (NADP) | 5,10-Methylenetetrahydrofolate + NADP+ ⇌ 5,10-Methenyltetrahydrofolate + NADPH | cytoplasm | 1.5.1.5 | BN2762_RS14715 | -
dihydropteroate synthase | 2-Amino-4-hydroxy-6-hydroxymethyl-7,8-dihydropteridine diphosphate + 4-Aminobenzoate → Dihydropteroate + Diphosphate | cytoplasm | 2.5.1.15 | BN2762_RS02205 or BN2762_RS02215 | -
alkaline phosphatase (Dihydroneopterin) | 7,8-dihydroneopterin 3-triphosphate(4-) + 3 H2O → Dihydroneopterin + 2 H+ + 3 phosphate | cytoplasm | 3.1.3.1 | BN2762_RS15430 | -
dihydroneopterin aldolase | Dihydroneopterin → 2-Amino-4-hydroxy-6-hydroxymethyl-7,8-dihydropteridine + glycolaldehyde | cytoplasm | 4.1.2.25 | BN2762_RS02210 | -
2-amino-4-hydroxy-6-hydroxymethyldihydropteridine diphosphokinase | 2-Amino-4-hydroxy-6-hydroxymethyl-7,8-dihydropteridine + ATP → 2-Amino-4-hydroxy-6-hydroxymethyl-7,8-dihydropteridine diphosphate + AMP + H+ | cytoplasm | 2.7.6.3 | BN2762_RS02215 | -
Meso-diaminopimelate D-dehydrogenase | meso-2,6-Diaminoheptanedioate + H2O + NADP+ ⇌ H+ + L-2-Amino-6-oxopimelate + NADPH + Ammonium | cytoplasm | 1.4.1.16 | BN2762_RS09165 | -
5-Formethyltetrahydrofolate Cyclo-Ligase | 5-formyltetrahydrofolate(2-) + ATP → ADP + 5,10-Methenyltetrahydrofolate + phosphate | cytoplasm | 6.3.3.2 | BN2762_RS03580 | -
methylenetetrahydrofolate reductase NADPH2 | 5-Methyltetrahydrofolate + NADP+ ⇌ 2 H+ + 5,10-Methylenetetrahydrofolate + NADPH | cytoplasm | 1.5.1.20 | BN2762_RS14115 | -
GTP 7, 8-8, 9-Dihydrolase | GTP + H2O → Formamidopyrimidine nucleoside triphosphate | cytoplasm | 3.5.4.16 | BN2762_RS08075 | -
Formamidopyrimidine Nucleoside Triphosphate 7, 8-8, 9-Dihydrolase | Formamidopyrimidine nucleoside triphosphate + H2O → 2,5-Diaminopyrimidine nucleoside triphosphate + Formate + H+ | cytoplasm | 3.5.4.16 | BN2762_RS08075 | -
GTP 7, 8-8, 9-Dihydrolase | 2,5-Diaminopyrimidine nucleoside triphosphate → 2,5-Diamino-6-(5-triphosphoryl-3,4-trihydroxy-2-oxopentyl)- amino-4-oxopyrimidine | cytoplasm | 3.5.4.16 | BN2762_RS08075 or BN2762_RS16810 or BN2762_RS02775 | -
2-Amino-4-Hydroxy-6- (Erythro-1, 2, 3-Trihydroxypropyl) Dihydropteridine Triphosphate 7, 8-8, 9-Dihydrolase | 7,8-dihydroneopterin 3-triphosphate(4-) + H2O → 2,5-Diamino-6-(5-triphosphoryl-3,4-trihydroxy-2-oxopentyl)- amino-4-oxopyrimidine | cytoplasm | 3.5.4.16 | BN2762_RS08075 or BN2762_RS13265 | -

Subsystem: Folate metabolism